A KEGG organism pathway
Organism: Limnobaculum parvum (Prokaryotes > Bacteria > Enterobacteria > Limnobaculum)
Projected from a reference pathway through KEGG orthologs, so not all of it need apply to this organism.

## Genes
* mutS (HYN51_04795): DNA mismatch repair protein MutS [K03555]
* HYN51_11890: DNA mismatch repair endonuclease MutL [K03572]
* HYN51_13375: DNA mismatch repair endonuclease MutH [K03573]
* HYN51_09600: DNA helicase II [K03657; EC 5.6.2.4]
* HYN51_02750: exodeoxyribonuclease I [K01141; EC 3.1.11.1]
* HYN51_14005: exodeoxyribonuclease VII large subunit [K03601; EC 3.1.11.6]
* HYN51_15105: exodeoxyribonuclease VII small subunit [K03602; EC 3.1.11.6]
* HYN51_13070: single-stranded-DNA-specific exonuclease RecJ [K07462; EC 3.1.-.-]
* HYN51_07750: single-stranded DNA-binding protein [K03111]
* HYN51_13660: DNA polymerase III subunit alpha [K02337; EC 2.7.7.7]
* HYN51_10310: DNA polymerase III subunit beta [K02338; EC 2.7.7.7]
* HYN51_04135: DNA polymerase III subunit gamma/tau [K02343; EC 2.7.7.7]
* HYN51_03505: DNA polymerase III subunit delta [K02340; EC 2.7.7.7]
* HYN51_14865: DNA polymerase III subunit epsilon [K02342; EC 2.7.7.7]
* HYN51_00510: DNA polymerase III subunit theta [K02345; EC 2.7.7.7]
* HYN51_06290: DNA polymerase III subunit chi [K02339; EC 2.7.7.7]
* HYN51_06130: DNA polymerase III subunit psi [K02344; EC 2.7.7.7]
* HYN51_10725: NAD-dependent DNA ligase LigB [K01972; EC 6.5.1.2]
* ligA (HYN51_14615): NAD-dependent DNA ligase LigA [K01972; EC 6.5.1.2]
* HYN51_08340: adenine-specific DNA-methyltransferase [K06223; EC 2.1.1.72]

This pathway is Mismatch repair - Limnobaculum parvum.
KEGG pathway lpv03430
Class: Genetic Information Processing > Replication and repair
